Organism: Neomoorella humiferrea. Proteins placed by automatic annotation (unreviewed entries).

Sub-pathway: D-glyceraldehyde 3-phosphate and acetaldehyde from 2-deoxy-alpha-D-ribose 1-phosphate
Step 2 of 2: deoxyribose-phosphate aldolase (EC 4.1.2.4). Genes: deoC_2 (MOHU_17100, A0A2T0AQ52), deoC_1 (MOHU_12320, A0A2T0ASW7)
  2-deoxy-D-ribose 5-phosphate = D-glyceraldehyde 3-phosphate + acetaldehyde [RHEA:12821]

Pathway: 2-deoxy-D-ribose 1-phosphate degradation (carbohydrate degradation) in Neomoorella humiferrea.
